MapMan bin: RNA biosynthesis > organelle machinery > RNA polymerase activities > plastid-encoded RNA polymerase (PEP) complex > essential co-factor components > component PAP3/TAC10
Species: Durio zibethinus
Database: MapMan bin assignment (PLAZA 5.0)
Identifier: 15.6.1.2.2.3
Parent bin: RNA biosynthesis > organelle machinery > RNA polymerase activities > plastid-encoded RNA polymerase (PEP) complex > essential co-factor components

Genes assigned to this bin (1):
- Duzib205G1155
